NAD(+) biosynthesis in Paraburkholderia lacunae

Class: Cofactor biosynthesis. Proteins placed by automatic annotation (unreviewed entries).

Sub-pathway: iminoaspartate from L-aspartate (oxidase route)
Step 1 of 1: L-aspartate oxidase (EC 1.4.3.16). Genes: DLM46_00860 (A0A370NGW6)
  L-aspartate + O2 = iminosuccinate + H2O2 [RHEA:25876]

Sub-pathway: nicotinate D-ribonucleotide from nicotinate
Step 1 of 1: nicotinate phosphoribosyltransferase (EC 6.3.4.21). Genes: pncB (DLM46_18055, A0A370N6J0)
  5-phospho-alpha-D-ribose 1-diphosphate + nicotinate + ATP + H2O = nicotinate beta-D-ribonucleotide + ADP + phosphate + diphosphate [RHEA:36163]

Sub-pathway: quinolinate from L-kynurenine
Step 2 of 3: kynureninase (EC 3.7.1.3). Genes: kynU (DLM46_01320, A0A370NG15)
  3-hydroxy-L-kynurenine + H2O = 3-hydroxyanthranilate + L-alanine + H(+) [RHEA:25143]
  L-kynurenine + H2O = anthranilate + L-alanine + H(+) [RHEA:16813]

Sub-pathway: quinolinate from iminoaspartate
Step 1 of 1: quinolinate synthase (EC 2.5.1.72). Genes: nadA (DLM46_00870, A0A370NFU9)
  iminosuccinate + dihydroxyacetone phosphate = quinolinate + phosphate + 2 H2O + H(+) [RHEA:25888]

Sub-pathway: nicotinate D-ribonucleotide from quinolinate
Step 1 of 1: nicotinate-nucleotide diphosphorylase (carboxylating) (EC 2.4.2.19). Genes: DLM46_00865 (A0A370NFT4)
  nicotinate beta-D-ribonucleotide + CO2 + diphosphate = quinolinate + 5-phospho-alpha-D-ribose 1-diphosphate + 2 H(+) [RHEA:12733]

Sub-pathway: deamido-NAD(+) from nicotinate D-ribonucleotide
Step 1 of 1: nicotinate-nucleotide adenylyltransferase (EC 2.7.7.18). Genes: nadD (DLM46_22575, A0A370N4A0)
  nicotinate beta-D-ribonucleotide + ATP + H(+) = deamido-NAD(+) + diphosphate [RHEA:22860]

Sub-pathway: NAD(+) from deamido-NAD(+) (L-Gln route)
Step 1 of 1: NAD(+) synthase (glutamine-hydrolyzing) (EC 6.3.5.1). Genes: nadE (DLM46_23155, A0A370N4K1)
  deamido-NAD(+) + L-glutamine + ATP + H2O = L-glutamate + AMP + diphosphate + NAD(+) + H(+) [RHEA:24384]

Sub-pathway: NAD(+) from deamido-NAD(+) (ammonia route)
Step 1 of 1: NAD(+) synthase (EC 6.3.1.5). Genes: nadE (DLM46_20125, A0A370N6J2)
  deamido-NAD(+) + NH4(+) + ATP = AMP + diphosphate + NAD(+) + H(+) [RHEA:21188]
